A KEGG organism pathway
Organism: Dokdonella koreensis (Prokaryotes > Bacteria > other Gammaproteobacteria > Dokdonella)
Genes are placed on KEGG's reference pathway by orthology. The organism may not use every step.

Reaction sequence 1:
(1) L-Glutamate => L-Glutamyl 5-phosphate. ATP + L-Glutamate <=> ADP + L-Glutamyl 5-phosphate (R00239, EC 2.7.2.11). Catalysed by glutamate 5-kinase: I596_973.
(2) L-Glutamyl 5-phosphate => L-Glutamate 5-semialdehyde. L-Glutamate 5-semialdehyde + Orthophosphate + NADP+ <=> L-Glutamyl 5-phosphate + NADPH + H+ (R03313, EC 1.2.1.41). Catalysed by glutamate-5-semialdehyde dehydrogenase: I596_974.
(3) L-Glutamate 5-semialdehyde <=> (S)-1-Pyrroline-5-carboxylate. L-Glutamate 5-semialdehyde <=> (S)-1-Pyrroline-5-carboxylate + H2O (R03314). Non-enzymatic.
(4) (S)-1-Pyrroline-5-carboxylate <=> L-Proline. L-Proline + NADP+ <=> (S)-1-Pyrroline-5-carboxylate + NADPH + H+ (R01251, EC 1.5.1.2). Catalysed by pyrroline-5-carboxylate reductase: I596_705.

Reaction sequence 2:
(1) L-Proline => (S)-1-Pyrroline-5-carboxylate. L-Proline + Quinone <=> (S)-1-Pyrroline-5-carboxylate + Hydroquinone (R01253, EC 1.5.5.2). Catalysed by RHH-type transcriptional regulator, proline utilization regulon repressor / proline dehydrogenase / delta 1-pyrroline-5-carboxylate dehydrogenase: I596_3085.
(2) (S)-1-Pyrroline-5-carboxylate <=> L-Glutamate 5-semialdehyde. L-Glutamate 5-semialdehyde <=> (S)-1-Pyrroline-5-carboxylate + H2O (R03314). Non-enzymatic.
(3) L-Glutamate 5-semialdehyde => L-Glutamate. L-Glutamate 5-semialdehyde + NADP+ + H2O <=> L-Glutamate + NADPH + H+ (R13148, EC 1.2.1.88). Catalysed by RHH-type transcriptional regulator, proline utilization regulon repressor / proline dehydrogenase / delta 1-pyrroline-5-carboxylate dehydrogenase: I596_3085.

Reaction sequence 3 (genes listed for only part of it):
(1) L-Arginine => Agmatine. L-Arginine <=> Agmatine + CO2 (R00566, EC 4.1.1.19). Catalysed by arginine decarboxylase: I596_3458.
(2) Agmatine => Putrescine. Reaction R01157. No gene is listed for this step.
(3) New starting compound: S-Adenosyl-L-methionine => S-Adenosylmethioninamine. S-Adenosyl-L-methionine + H+ <=> S-Adenosylmethioninamine + CO2 (R00178, EC 4.1.1.50). Catalysed by S-adenosylmethionine decarboxylase: I596_2257.
(4) S-Adenosylmethioninamine + Putrescine => Spermidine. S-Adenosylmethioninamine + Putrescine <=> 5'-Methylthioadenosine + Spermidine (R01920, EC 2.5.1.16). Catalysed by spermidine synthase: I596_3459.

Reaction sequence 4 (genes listed for only part of it):
(1) L-Arginine => L-Ornithine. L-Arginine + H2O <=> L-Ornithine + Urea (R00551, EC 3.5.3.1). Catalysed by arginase: I596_2931. Alternatively: L-Arginine + 2 H2O <=> L-Ornithine + CO2 + 2 Ammonia (R13308, EC 3.5.3.27). Catalysed by arginine dihydrolase: I596_603.
(2) L-Ornithine => Putrescine. Reaction R00670. No gene is listed for this step.

Further reactions:
* (S)-1-Pyrroline-5-carboxylate <=> L-Proline. L-Proline + NAD+ <=> (S)-1-Pyrroline-5-carboxylate + NADH + H+ (R01248, EC 1.5.1.2). Catalysed by pyrroline-5-carboxylate reductase: I596_705.
* Agmatine => N-Carbamoylputrescine. Agmatine + H2O <=> N-Carbamoylputrescine + Ammonia (R01416, EC 3.5.3.12). Catalysed by agmatine deiminase: I596_901, I596_903.
* N-Carbamoylputrescine => Putrescine. N-Carbamoylputrescine + H2O <=> Putrescine + CO2 + Ammonia (R01152, EC 3.5.1.53). Catalysed by N-carbamoylputrescine amidase: I596_1791.
* N-Methylhydantoin <=> N-Carbamoylsarcosine. ATP + N-Methylhydantoin + 2 H2O <=> ADP + Orthophosphate + N-Carbamoylsarcosine (R03187, EC 3.5.2.14). Catalysed by N-methylhydantoinase A: I596_2206; N-methylhydantoinase B: I596_2205.
* L-Glutamate 5-semialdehyde => L-Glutamate. L-Glutamate 5-semialdehyde + NAD+ + H2O <=> L-Glutamate + NADH + H+ (R00245, EC 1.2.1.88). Catalysed by RHH-type transcriptional regulator, proline utilization regulon repressor / proline dehydrogenase / delta 1-pyrroline-5-carboxylate dehydrogenase: I596_3085.
* (S)-1-Pyrroline-5-carboxylate => L-Glutamate. (S)-1-Pyrroline-5-carboxylate + NAD+ + 2 H2O <=> L-Glutamate + NADH + H+ (R00707, EC 1.2.1.88). Catalysed by RHH-type transcriptional regulator, proline utilization regulon repressor / proline dehydrogenase / delta 1-pyrroline-5-carboxylate dehydrogenase: I596_3085.
* L-1-Pyrroline-3-hydroxy-5-carboxylate => Hydroxyproline. Hydroxyproline + NAD+ <=> L-1-Pyrroline-3-hydroxy-5-carboxylate + NADH + H+ (R03291, EC 1.5.1.2). Catalysed by pyrroline-5-carboxylate reductase: I596_705.
* L-1-Pyrroline-3-hydroxy-5-carboxylate => Hydroxyproline. Hydroxyproline + NADP+ <=> L-1-Pyrroline-3-hydroxy-5-carboxylate + NADPH + H+ (R03293, EC 1.5.1.2). Catalysed by pyrroline-5-carboxylate reductase: I596_705.
* L-4-Hydroxyglutamate semialdehyde => L-erythro-4-Hydroxyglutamate. L-erythro-4-Hydroxyglutamate + NADH + H+ <=> L-4-Hydroxyglutamate semialdehyde + NAD+ + H2O (R05051, EC 1.2.1.88). Catalysed by RHH-type transcriptional regulator, proline utilization regulon repressor / proline dehydrogenase / delta 1-pyrroline-5-carboxylate dehydrogenase: I596_3085.
* L-erythro-4-Hydroxyglutamate => (4R)-4-Hydroxy-2-oxoglutarate. L-erythro-4-Hydroxyglutamate + 2-Oxoglutarate <=> (4R)-4-Hydroxy-2-oxoglutarate + L-Glutamate (R05052, EC 2.6.1.1). Catalysed by aspartate aminotransferase: I596_3075.
* L-1-Pyrroline-3-hydroxy-5-carboxylate => L-erythro-4-Hydroxyglutamate. L-1-Pyrroline-3-hydroxy-5-carboxylate + NAD+ + 2 H2O <=> L-erythro-4-Hydroxyglutamate + NADH + H+ (R04444, EC 1.2.1.88). Catalysed by RHH-type transcriptional regulator, proline utilization regulon repressor / proline dehydrogenase / delta 1-pyrroline-5-carboxylate dehydrogenase: I596_3085.
* L-1-Pyrroline-3-hydroxy-5-carboxylate => L-erythro-4-Hydroxyglutamate. L-1-Pyrroline-3-hydroxy-5-carboxylate + NADP+ + 2 H2O <=> L-erythro-4-Hydroxyglutamate + NADPH + H+ (R04445, EC 1.2.1.88). Catalysed by RHH-type transcriptional regulator, proline utilization regulon repressor / proline dehydrogenase / delta 1-pyrroline-5-carboxylate dehydrogenase: I596_3085.
* Peptide => L-Proline. Peptide + H2O <=> L-Proline + Peptide (R00135, EC 3.4.11.5). Catalysed by proline iminopeptidase: I596_3137, I596_3197.

This pathway is Arginine and proline metabolism - Dokdonella koreensis.
KEGG pathway dko00330
Class: Metabolism > Amino acid metabolism

Modules complete in this genome:
* Proline biosynthesis, glutamate => proline (M00015)
* Proline degradation, proline => glutamate (M00970)
